Pentose and glucuronate interconversion in Flavobacterium hydrocarbonoxydans

Class: Carbohydrate metabolism. Proteins placed by automatic annotation (unreviewed entries).

Member: glucuronate isomerase (EC 5.3.1.12). Genes: uxaC (GON26_06825, A0A6I4NHP8)
  D-glucuronate = D-fructuronate [RHEA:13049]
  aldehydo-D-galacturonate = keto-D-tagaturonate [RHEA:27702]
Member: mannonate dehydratase (EC 4.2.1.8). Genes: uxuA (GON26_02100, A0A6I4NFU9), uxuA (GON26_06820, A0A6I4NQV6)
  D-mannonate = 2-dehydro-3-deoxy-D-gluconate + H2O [RHEA:20097]
Member: glucuronate isomerase (EC 5.3.1.12). Genes: uxaC (GON26_00225, A0A6I4NE13)
  aldehydo-D-galacturonate = keto-D-tagaturonate [RHEA:27702]
  D-glucuronate = D-fructuronate [RHEA:13049]
